Organism: Sphingomonas oleivorans. Proteins placed by automatic annotation (unreviewed entries).

Member: ribonucleoside-diphosphate reductase (EC 1.17.4.1). Genes: CLG96_01265 (A0A2T5G0X0), CLG96_01260 (A0A2T5G0X1)
  a 2'-deoxyribonucleoside 5'-diphosphate + [thioredoxin]-disulfide + H2O = a ribonucleoside 5'-diphosphate + [thioredoxin]-dithiol [RHEA:23252]

Pathway: DNA replication (genetic information processing) in Sphingomonas oleivorans.
